5-phospho-alpha-D-ribose 1-diphosphate biosynthesis in Trichlorobacter thiogenes

Class: Metabolic intermediate biosynthesis. Proteins placed by automatic annotation (unreviewed entries).

Sub-pathway: 5-phospho-alpha-D-ribose 1-diphosphate from D-ribose 5-phosphate (route I)
Step 1 of 1: ribose-phosphate diphosphokinase (EC 2.7.6.1). Genes: prs (SAMN02745119_00833, A0A1T4L8Q4)
  D-ribose 5-phosphate + ATP = 5-phospho-alpha-D-ribose 1-diphosphate + AMP + H(+) [RHEA:15609]
